A KEGG organism pathway
Organism: Caldicellulosiruptor obsidiansis (Prokaryotes > Bacteria > other Bacillota > Caldicellulosiruptor)
Genes are placed on KEGG's reference pathway by orthology. The organism may not use every step.

Reactions
L-Tyrosine <=> 3-(4-Hydroxyphenyl)pyruvate. L-Tyrosine + 2-Oxoglutarate <=> 3-(4-Hydroxyphenyl)pyruvate + L-Glutamate (R00734, EC 2.6.1.1, 2.6.1.9). Catalysed by aspartate aminotransferase: COB47_1405; histidinol-phosphate aminotransferase: COB47_1077, COB47_0783.
Prephenate => 3-(4-Hydroxyphenyl)pyruvate. Prephenate + NAD+ <=> 3-(4-Hydroxyphenyl)pyruvate + CO2 + NADH + H+ (R01728, EC 1.3.1.12). Catalysed by prephenate dehydrogenase: COB47_0781.

Name of this pathway: Novobiocin biosynthesis - Caldicellulosiruptor obsidiansis
KEGG pathway cob00401
Class: Metabolism > Biosynthesis of other secondary metabolites
